# Vesicle trafficking > post-Golgi trafficking > target membrane fusion > membrane fusion complexes > Qc-type SNARE components > Bs14-group component

Organism: Trifolium pratense
Source: MapMan bin assignment (PLAZA 5.0)

Genes assigned to this bin (2):
- TPR.G15862
- TPR.G27242

Identifier: 22.3.5.1.4.4
Parent bin: Vesicle trafficking > post-Golgi trafficking > target membrane fusion > membrane fusion complexes > Qc-type SNARE components
